Multi-process regulation > circadian clock system > evening element regulation > Evening Complex (EC) > component ELF4
Cucumis sativus L., MapMan bin assignment (PLAZA 5.0)

Identifier: 27.1.6.3.3
Parent bin: Multi-process regulation > circadian clock system > evening element regulation > Evening Complex (EC)

Genes assigned to this bin (3):
- CsaV3_1G040820
- CsaV3_2G001220
- CsaV3_5G010120
